# Pentose phosphate pathway - Aminobacter sp. MSH1
KEGG pathway amih00030
Organism: Aminobacter sp. MSH1 (Prokaryotes > Bacteria > Alphaproteobacteria > Aminobacter)
Genes are placed on KEGG's reference pathway by orthology. The organism may not use every step.
Class: Metabolism > Carbohydrate metabolism

Pentose phosphate pathway (Pentose phosphate cycle) (module M00004, complete in this genome):
(1) beta-D-Glucose 6-phosphate => D-Glucono-1,5-lactone 6-phosphate. beta-D-Glucose 6-phosphate + NADP+ <=> D-Glucono-1,5-lactone 6-phosphate + NADPH + H+ (R02736, EC 1.1.1.363, 1.1.1.49). Catalysed by glucose-6-phosphate 1-dehydrogenase: zwf (CO731_04801). Alternatively: beta-D-Glucose 6-phosphate + NAD+ <=> D-Glucono-1,5-lactone 6-phosphate + NADH + H+ (R10907, EC 1.1.1.363). Catalysed by glucose-6-phosphate 1-dehydrogenase: zwf.
(2) D-Glucono-1,5-lactone 6-phosphate => 6-Phospho-D-gluconate. D-Glucono-1,5-lactone 6-phosphate + H2O <=> 6-Phospho-D-gluconate (R02035, EC 3.1.1.31). Catalysed by 6-phosphogluconolactonase: pgl (CO731_04802).
(3) 6-Phospho-D-gluconate => D-Ribulose 5-phosphate. 6-Phospho-D-gluconate + NADP+ <=> D-Ribulose 5-phosphate + CO2 + NADPH + H+ (R01528, EC 1.1.1.44). Catalysed by 6-phosphogluconate dehydrogenase: gndA (CO731_00258). Alternatively: 6-Phospho-D-gluconate + NAD+ <=> D-Ribulose 5-phosphate + CO2 + NADH + H+ (R10221, EC 1.1.1.343). Catalysed by 6-phosphogluconate dehydrogenase: gndA.
(4) D-Ribulose 5-phosphate <=> D-Xylulose 5-phosphate (R01529, EC 5.1.3.1). Catalysed by ribulose-phosphate 3-epimerase: rpe (CO731_00473).
(5) From the product of step 3: D-Ribulose 5-phosphate <=> D-Ribose 5-phosphate. D-Ribose 5-phosphate <=> D-Ribulose 5-phosphate (R01056, EC 5.3.1.6). Catalysed by ribose 5-phosphate isomerase A: rpiA (CO731_03258).
(6) D-Ribose 5-phosphate + D-Xylulose 5-phosphate <=> Sedoheptulose 7-phosphate + D-Glyceraldehyde 3-phosphate. Sedoheptulose 7-phosphate + D-Glyceraldehyde 3-phosphate <=> D-Ribose 5-phosphate + D-Xylulose 5-phosphate (R01641, EC 2.2.1.1). Catalysed by transketolase: tktA (CO731_01477).
(7) Sedoheptulose 7-phosphate + D-Glyceraldehyde 3-phosphate <=> D-Erythrose 4-phosphate + D-Fructose 6-phosphate (R08575, EC 2.2.1.2). Catalysed by transaldolase: tal (CO731_01208).
(8) D-Erythrose 4-phosphate + D-Xylulose 5-phosphate <=> D-Fructose 6-phosphate + D-Glyceraldehyde 3-phosphate. D-Fructose 6-phosphate + D-Glyceraldehyde 3-phosphate <=> D-Erythrose 4-phosphate + D-Xylulose 5-phosphate (R01067, EC 2.2.1.1). Catalysed by transketolase: tktA.
(9) D-Fructose 6-phosphate <=> alpha-D-Glucose 6-phosphate. alpha-D-Glucose 6-phosphate <=> D-Fructose 6-phosphate (R13199, EC 5.3.1.9). Catalysed by glucose-6-phosphate isomerase: pgi (CO731_05155).
(10) alpha-D-Glucose 6-phosphate <=> beta-D-Glucose 6-phosphate (R02739, EC 5.3.1.9). Catalysed by glucose-6-phosphate isomerase: pgi.

Entner-Doudoroff pathway, glucose-6P => glyceraldehyde-3P + pyruvate (module M00008, complete in this genome):
(1) beta-D-Glucose 6-phosphate => D-Glucono-1,5-lactone 6-phosphate. Reaction R02736 (zwf), as in step 1 of module M00004.
(2) D-Glucono-1,5-lactone 6-phosphate => 6-Phospho-D-gluconate. Reaction R02035 (pgl), as in step 2 of module M00004.
(3) 6-Phospho-D-gluconate => 2-Dehydro-3-deoxy-6-phospho-D-gluconate. 6-Phospho-D-gluconate <=> 2-Dehydro-3-deoxy-6-phospho-D-gluconate + H2O (R02036, EC 4.2.1.12). Catalysed by phosphogluconate dehydratase: edd (CO731_04803).
(4) 2-Dehydro-3-deoxy-6-phospho-D-gluconate <=> D-Glyceraldehyde 3-phosphate + Pyruvate (R05605, EC 4.1.2.14). Catalysed by 2-dehydro-3-deoxyphosphogluconate aldolase / (4S)-4-hydroxy-2-oxoglutarate aldolase: eda (CO731_02160).

Further reactions:
* D-Fructose 6-phosphate => D-Fructose 1,6-bisphosphate. ATP + D-Fructose 6-phosphate <=> ADP + D-Fructose 1,6-bisphosphate (R00756, EC 2.7.1.11). Catalysed by ATP-dependent phosphofructokinase / diphosphate-dependent phosphofructokinase: pfp (CO731_02003).
* D-Fructose 1,6-bisphosphate <=> D-Glyceraldehyde 3-phosphate. D-Fructose 1,6-bisphosphate <=> Glycerone phosphate + D-Glyceraldehyde 3-phosphate (R01068, EC 4.1.2.13). Catalysed by fructose-bisphosphate aldolase, class I: CO731_01471.
* D-Ribose 5-phosphate <=> 5-Phospho-alpha-D-ribose 1-diphosphate. ATP + D-Ribose 5-phosphate <=> AMP + 5-Phospho-alpha-D-ribose 1-diphosphate (R01049, EC 2.7.6.1). Catalysed by ribose-phosphate pyrophosphokinase: prs (CO731_02424).
* 2-Dehydro-3-deoxy-D-gluconate => 2-Dehydro-3-deoxy-6-phospho-D-gluconate. ATP + 2-Dehydro-3-deoxy-D-gluconate <=> ADP + 2-Dehydro-3-deoxy-6-phospho-D-gluconate (R01541, EC 2.7.1.45). Catalysed by 2-dehydro-3-deoxygluconokinase: kdgK_2 (CO731_05001).
* D-Xylulose 5-phosphate => D-Glyceraldehyde 3-phosphate. D-Xylulose 5-phosphate + Orthophosphate <=> Acetyl phosphate + D-Glyceraldehyde 3-phosphate + H2O (R01621, EC 4.1.2.9). Catalysed by xylulose-5-phosphate/fructose-6-phosphate phosphoketolase: xpkA (CO731_03216).
* D-Fructose 6-phosphate <=> D-Fructose 1,6-bisphosphate. Diphosphate + D-Fructose 6-phosphate <=> Orthophosphate + D-Fructose 1,6-bisphosphate (R00764, EC 2.7.1.90). Catalysed by ATP-dependent phosphofructokinase / diphosphate-dependent phosphofructokinase: pfp.
* D-Fructose 1,6-bisphosphate => D-Fructose 6-phosphate. D-Fructose 1,6-bisphosphate + H2O <=> D-Fructose 6-phosphate + Orthophosphate (R00762, EC 3.1.3.11). Catalysed by fructose-1,6-bisphosphatase II / sedoheptulose-1,7-bisphosphatase: glpX (CO731_03685).
* alpha-D-Glucose 6-phosphate <=> beta-D-Fructose 6-phosphate (R02740, EC 5.3.1.9). Catalysed by glucose-6-phosphate isomerase: pgi.
* D-Glycerate => 2-Phospho-D-glycerate. D-Glycerate + ATP <=> 2-Phospho-D-glycerate + ADP (R08572, EC 2.7.1.165). Catalysed by glycerate 2-kinase: ttuD_1 (CO731_02043), ttuD_2 (CO731_05429).
* D-Ribose <=> D-Ribose 5-phosphate. ATP + D-Ribose <=> ADP + D-Ribose 5-phosphate (R01051, EC 2.7.1.15). Catalysed by ribokinase: rbsK (CO731_00205).
* alpha-D-Ribose 1-phosphate <=> D-Ribose 5-phosphate (R01057, EC 5.4.2.2, 5.4.2.7). Catalysed by phosphoglucomutase: pgm (CO731_04474); phosphopentomutase: deoB (CO731_05270); phosphomannomutase / phosphoglucomutase: algC (CO731_04448).
* beta-D-Glucose <=> D-Glucono-1,5-lactone. beta-D-Glucose + NAD+ <=> D-Glucono-1,5-lactone + NADH + H+ (R01520, EC 1.1.1.47). Catalysed by glucose 1-dehydrogenase: gdh (CO731_01448).
* beta-D-Glucose <=> D-Glucono-1,5-lactone. beta-D-Glucose + NADP+ <=> D-Glucono-1,5-lactone + NADPH + H+ (R01521, EC 1.1.1.47). Catalysed by glucose 1-dehydrogenase: gdh.
* 2-Deoxy-D-ribose 1-phosphate <=> 2-Deoxy-D-ribose 5-phosphate (R02749, EC 5.4.2.7). Catalysed by phosphopentomutase: deoB.
* 2-Deoxy-D-ribose 5-phosphate <=> D-Glyceraldehyde 3-phosphate. 2-Deoxy-D-ribose 5-phosphate <=> D-Glyceraldehyde 3-phosphate + Acetaldehyde (R01066, EC 4.1.2.4). Catalysed by deoxyribose-phosphate aldolase: deoC (CO731_00459).
* Deoxyribose <=> 2-Deoxy-D-ribose 5-phosphate. 2-Deoxy-D-ribose 5-phosphate + ADP <=> Deoxyribose + ATP (R02750, EC 2.7.1.15). Catalysed by ribokinase: rbsK.
* D-Ribose 1,5-bisphosphate => 5-Phospho-alpha-D-ribose 1-diphosphate. D-Ribose 1,5-bisphosphate + ATP <=> 5-Phospho-alpha-D-ribose 1-diphosphate + ADP (R06836, EC 2.7.4.23). Catalysed by ribose 1,5-bisphosphokinase: phnN (CO731_00494).

Modules complete in this genome:
* Pentose phosphate pathway (Pentose phosphate cycle) (M00004)
* PRPP biosynthesis, ribose-5P => PRPP (M00005)
* Pentose phosphate pathway, oxidative phase, glucose-6P => ribulose-5P (M00006)
* Pentose phosphate pathway, non-oxidative phase, fructose-6P => ribose-5P (M00007)
* Entner-Doudoroff pathway, glucose-6P => glyceraldehyde-3P + pyruvate (M00008)
